Lipoprotein biosynthesis (signal peptide cleavage) in Bergeyella cardium

Class: Protein modification. Proteins placed by automatic annotation (unreviewed entries).

Other members. Genes: lspA (DBX24_02705, A0A6P1QSV8)
